Phosphatidylinositol phosphate biosynthesis in Laticauda laticaudata

Class: Phospholipid metabolism. Proteins placed by automatic annotation (unreviewed entries).

Member: phosphatidylinositol-4,5-bisphosphate 3-kinase (EC 2.7.1.153). Genes: PIK3CG (A0A8C5SYL2), PIK3CA (A0A8C5WVN7)
  a 1,2-diacyl-sn-glycero-3-phospho-(1D-myo-inositol-4,5-bisphosphate) + ATP = a 1,2-diacyl-sn-glycero-3-phospho-(1D-myo-inositol-3,4,5-trisphosphate) + ADP + H(+) [RHEA:21292]
Member: phosphatidylinositol-4,5-bisphosphate 3-kinase (EC 2.7.1.153); non-specific serine/threonine protein kinase (EC 2.7.11.1); phosphatidylinositol 3-kinase (EC 2.7.1.137). Genes: PIK3CA (A0A8C5SK55)
  a 1,2-diacyl-sn-glycero-3-phospho-(1D-myo-inositol-4,5-bisphosphate) + ATP = a 1,2-diacyl-sn-glycero-3-phospho-(1D-myo-inositol-3,4,5-trisphosphate) + ADP + H(+) [RHEA:21292]
  L-seryl-[protein] + ATP = O-phospho-L-seryl-[protein] + ADP + H(+) [RHEA:17989]
  1-octadecanoyl-2-(5Z,8Z,11Z,14Z)-eicosatetraenoyl-sn-glycero-3-phospho-1D-myo-inositol 4,5-bisphosphate + ATP = 1-octadecanoyl-2-(5Z,8Z,11Z,14Z-eicosatetraenoyl)-sn-glycero-3-phospho-(1D-myo-inositol 3,4,5-triphosphate) + ADP + H(+) [RHEA:43396]
  a 1,2-diacyl-sn-glycero-3-phospho-(1D-myo-inositol) + ATP = a 1,2-diacyl-sn-glycero-3-phospho-(1D-myo-inositol-3-phosphate) + ADP + H(+) [RHEA:12709]
  1,2-dioctanoyl-sn-glycero-3-phospho-(1D-myo-inositol-4,5-bisphosphate) + ATP = 1,2-dioctanoyl-sn-glycero-3-phospho-(1D-myo-inositol-3,4,5-trisphosphate) + ADP + H(+) [RHEA:55632]
Member: phosphatidylinositol-4,5-bisphosphate 3-kinase (EC 2.7.1.153); phosphatidylinositol 3-kinase (EC 2.7.1.137). Genes: PIK3CD (A0A8C5SGE7)
  a 1,2-diacyl-sn-glycero-3-phospho-(1D-myo-inositol-4,5-bisphosphate) + ATP = a 1,2-diacyl-sn-glycero-3-phospho-(1D-myo-inositol-3,4,5-trisphosphate) + ADP + H(+) [RHEA:21292]
  1-octadecanoyl-2-(5Z,8Z,11Z,14Z)-eicosatetraenoyl-sn-glycero-3-phospho-1D-myo-inositol 4,5-bisphosphate + ATP = 1-octadecanoyl-2-(5Z,8Z,11Z,14Z-eicosatetraenoyl)-sn-glycero-3-phospho-(1D-myo-inositol 3,4,5-triphosphate) + ADP + H(+) [RHEA:43396]
  a 1,2-diacyl-sn-glycero-3-phospho-(1D-myo-inositol) + ATP = a 1,2-diacyl-sn-glycero-3-phospho-(1D-myo-inositol-3-phosphate) + ADP + H(+) [RHEA:12709]
